Pathway: ABC transporters - Cupriavidus metallidurans
KEGG pathway rme02010
Organism: Cupriavidus metallidurans (Prokaryotes > Bacteria > Betaproteobacteria > Cupriavidus)
Genes are placed on KEGG's reference pathway by orthology. The organism may not use every step.
Class: Environmental Information Processing > Membrane transport

The ATP-binding cassette (ABC) transporters form one of the largest known protein families, and are widespread in bacteria, archaea, and eukaryotes. They couple ATP hydrolysis to active transport of a wide variety of substrates such as ions, sugars, lipids, sterols, peptides, proteins, and drugs. The structure of a prokaryotic ABC transporter usually consists of three components; typically two integral membrane proteins each having six transmembrane segments, two peripheral proteins that bind and hydrolyze ATP, and a periplasmic (or lipoprotein) substrate-binding protein. Many of the genes for the three components form operons as in fact observed in many bacterial and archaeal genomes. On the other hand, in a typical eukaryotic ABC transporter, the membrane spanning protein and the ATP-binding protein are fused, forming a multi-domain protein with the membrane-spanning domain (MSD) and the nucleotide-binding domain (NBD).

Interactions and regulation (reference wiring, genes placed by orthology)
Key: -> activation, -| inhibition, => induced expression, =| repressed expression, --- binding, -+- dissociation, ..> indirect effect, -/- lost interaction, ... state change.
Sulfate/Thiosulfate is linked to the complex of cysA + cysW + cysU (relation type not given)
Orthophosphate is linked to the complex of pstB + pstA + pstC + pstS/pstS1 (relation type not given)
Tungstate is linked to the complex of Rmet_2919 [tupC] + tupB + Rmet_0895 [tupA] (relation type not given)
Nitrate/Nitrite/Cyanate is linked to the complex of nasD + nasE + nasF (relation type not given)
Orthophosphoric monoester is linked to the complex of phnC/ptxA + phnE/ptxC + phnD/ptxB (relation type not given)
Capsular polysaccharide is linked to the complex of kpsM + kpsT + kpsE (relation type not given)
Alkanesulfonate is linked to the complex of ssuB group (ssuB, ssuB1, tauB, Rmet_2121 [ssuB]) + ssuC group (ssuC, Rmet_2120 [ssuC], Rmet_2220 [ssuC], Rmet_4139 [ssuC]) + ssuA group (ssuA, Rmet_2122 [ssuA], Rmet_2219 [ssuA], Rmet_4137 [ssuA]) (relation type not given)
L-Glutamate/L-Aspartate is linked to the complex of gltL + gltJ + gltK + gltI (relation type not given)
Lipo-oligosaccharide is linked to the complex of nodI + nodJ (relation type not given)
Spermidine/Putrescine is linked to the complex of potG + potH + potI + potF (relation type not given)
Fe3+ is linked to Rmet_3586 [afuA] (relation type not given)
Molybdate is linked to the complex of modC + modB + modA/Rmet_3890 [modA] (relation type not given)
Lipoprotein is linked to the complex of lolD + lolE (relation type not given)
Lipopolysaccharide is linked to the complex of lptB + yjgQ + yjgP (relation type not given)
Heme is linked to the complex of ccmA + ccmB + ccmC (relation type not given)
Maltose/Maltodextrin is linked to ugpC (relation type not given)
Betaine/Choline/L-Proline is linked to the complex of Rmet_0802 [opuA] + Rmet_0799 [opuBD]/Rmet_0801 [opuBD] + Rmet_0800 [opuC]/Rmet_1598 [opuC] (relation type not given)
Galactose oligosaccharide/Cyclomaltodextrin/Maltodextrin is linked to ugpC (relation type not given)
L-Valine/L-Leucine/L-Isoleucine is linked to the complex of livF8 group (livF8, livF6, livF7, livF1, livF2, livF11, livF5, livF4, livF3, livF10) + livG8 group (livG8, livG6, livG7, livG1, livG2, livG5, livG4, livG3, livG10, Rmet_3511 [livG]) + livM1 group (livM1, livM2, livM5, livM4, livM3, Rmet_0217 [livM], Rmet_1228 [livM], Rmet_1860 [livM], Rmet_3511 [livG], Rmet_4780 [livM]) + livH1 group (livH1, livH2, livH5, livH4, livH3, Rmet_0216 [livH], Rmet_1227 [livH], Rmet_1861 [livH], Rmet_3512 [livH], Rmet_4781 [livH]) + livK1 group (livK1, livK2, Rmet_0218 [livK], Rmet_0920 [livK], Rmet_1226 [livK], ABC-type transporter, Rmet_1862 [livK], Rmet_2820 [livK], Rmet_3488 [livK], Rmet_3513 [livK], Rmet_3518 [livK], Rmet_3976 [livK], Rmet_4475 [livK], Rmet_4775 [livK]) (relation type not given)
Melibiose/Raffinose/Isomaltotriose is linked to ugpC (relation type not given)
Mannitol/D-Sorbitol is linked to ugpC (relation type not given)
D-Methionine is linked to the complex of metN + metI + metQ/Rmet_4988 [metQ]/Rmet_5421 [metQ] (relation type not given)
Urea is linked to the complex of livF9 + livG9 + Rmet_0954 [urtC] + Rmet_0953 [urtB] + Rmet_0952 [urtA] (relation type not given)
Sucrose/Maltose/alpha,alpha-Trehalose is linked to ugpC (relation type not given)
Glutathione is linked to the complex of dppD1 + yliD + dppB1 + dppA1b (relation type not given)
Cellobiose is linked to ugpC (relation type not given)
alpha-1,5-L-Arabinobiose/alpha-1,5-L-Arabinotriose/alpha-1,5-L-Arabinotetraose is linked to ugpC (relation type not given)
Chitobiose is linked to ugpC (relation type not given)
Phospholipid is linked to the complex of yrbF/Rmet_0071 [mlaF] + yrbE/Rmet_0072 [mlaE] + ttg2D/ttg2 + yrbD/Rmet_0070 [mlaD] + Rmet_3254 [mlaB] (relation type not given)
D-Glucose/D-Mannose is linked to ugpC (relation type not given)
Adenosine/Inosine/Uridine is linked to the complex of Rmet_0794 [bmpA] + ABC-type transporter + Rmet_0797 [nupA] (relation type not given)
sn-Glycerol 3-phosphate is linked to the complex of ugpC + ugpE + ugpA + ugpB (relation type not given)
Glycerol is linked to the complex of Rmet_2234 [glpS] + Rmet_2231 [glpQ] + Rmet_2232 [glpP] + Rmet_2229 [glpV] + Rmet_2233 [glpT] (relation type not given)

Genes
cysP (Rmet_1369): sulfate transporter subunit; periplasmic-binding component of ABC superfamily [K23163]
cysU (Rmet_1376): sulfate/thiosulfate transporter subunit; membrane component of ABC superfamily [K02046]
cysW (Rmet_1377): sulfate/thiosulfate transporter subunit; membrane component of ABC superfamily [K02047]
cysA (Rmet_1378): sulfate/thiosulfate transporter subunit; ATP-binding component of ABC superfamilysulfate/thiosulfate transporter subunit; ATP-binding component of ABC superfamily [K02045; EC 7.3.2.3]
Rmet_0895: Putative ABC-type tungstate transport system, permease component [K05772]
tupB (Rmet_2918): ABC-type transporter, periplasmic component: SulT family [K05773]
Rmet_2919: ABC-type transporter, ATPase component [K06857; EC 7.3.2.6]
nasF (Rmet_0277): ABC-type transporter, periplasmic component: NitT family [K15576]
nasE (Rmet_0276): ABC-type transporter, permease component: NitT family [K15577]
nasD (Rmet_0275): nitrate ATP-binding ABC transporter protein [K15578; EC 7.3.2.4]
ssuA (Rmet_1370): alkanesulfonate transporter subunit; periplasmic-binding component of ABC superfamily [K15553]
Rmet_2122: ABC-type transporter, periplasmic component [K15553]
Rmet_2219: ABC-type nitrate/sulfonate/bicarbonate transport systems periplasmic component [K15553]
Rmet_4137: ABC-type nitrate/sulfonate/bicarbonate transporter (periplasmic component) [K15553]
ssuC (Rmet_1372): alkanesulfonate transporter subunit; membrane component of ABC superfamily [K15554]
Rmet_2120: ABC-type transporter, permease component: TauT family [K15554]
Rmet_2220: ABC nitrate/sulfonate/bicarbonate family transporter, inner membrane subunit [K15554]
Rmet_4139: ABC-type sulfonate/nitrate transporter (permease component) [K15554]
ssuB (Rmet_1373): alkanesulfonate transporter subunit; ATP-binding component of ABC superfamily [K15555; EC 7.6.2.14]
Rmet_2121: ABC-type transporter, ATPase component: NitT family [K15555; EC 7.6.2.14]
ssuB1 (Rmet_2221): alkanesulfonate transporter subunit; ATP-binding component of ABC superfamily [K15555; EC 7.6.2.14]
tauB (Rmet_4138): ABC transporter (ATP-binding component) [K15555; EC 7.6.2.14]
modA (Rmet_0571): molybdate transporter subunit; periplasmic-binding component of ABC superfamily [K02020]
Rmet_3890: putative ABC transporter [K02020]
modB (Rmet_0570): molybdate transporter subunit; membrane component of ABC superfamily [K02018]
modC (Rmet_0569): molybdate transporter subunit, ABC-type transporter, ATPase component: MolT family [K02017; EC 7.3.2.5]
Rmet_3586: putative iron ABC transporter periplasmic solute-binding protein precursor [K02012]
potF (Rmet_4396): putrescine ABC transporter, periplasmic putrescine-binding protein [K11069]
potI (Rmet_4397): binding-protein-dependent transport systems inner membrane component [K11070]
potH (Rmet_4398): putrescine transporter subunit: membrane component of ABC superfamily binding-protein-dependent transport systems inner membrane component [K11071]
potG (Rmet_4399): spermidine/putrescine ABC transporter ATP-binding subunit [K11072; EC 7.6.2.11]
Rmet_0800: Putative substrate-binding region of ABC-type glycine betaine transport system: QATfamily [K05845]
Rmet_1598: ABC-type transporter: periplasmic glycine betaine/choline-binding lipoprotein and permease components transmembrane [K05845]
Rmet_0799: Putative ABC-type transporter, permease component: QAT family [K05846]
Rmet_0801: Putative glycine betaine/carnitine/choline ABC transporter, permease component: QAT family [K05846]
Rmet_0802: Putative ABC-type transporter glycine betaine/L-proline transporter, ATPase subunit, ATPase component: QAT family [K05847; EC 7.6.2.9]
ugpC (Rmet_0010): glycerol-3-phosphate transporter subunit; ATP-binding component of ABC superfamily [K10112; EC 7.5.2.-]
ttg2D (Rmet_3255): ABC-type transporter, auxilary periplasmic component involved in toluene tolerance [K07323]
ttg2 (Rmet_4167): putative toluene tolerance family protein [K07323]
Rmet_0070: ABC-type transporter, periplasmic component [K02067]
yrbD (Rmet_3257): toluene transporter subunit: membrane component of ABC superfamily [K02067]
Rmet_0072: ABC transporter, inner membrane subunit [K02066]
yrbE (Rmet_3258): toluene transporter subunit: membrane component of ABC superfamily [K02066]
Rmet_3254: Sulfate transporter/antisigma-factor antagonist STAS [K07122]
Rmet_0071: ABC-type transporter, ATPase component [K02065]
yrbF (Rmet_3259): toluene transporter subunit: ATP-binding component of ABC superfamily [K02065]
Rmet_0794: Putative uncharacterized ABC-type transport system, periplasmic component/surface lipoprotein [K07335]
ABC-type transporter (Rmet_0796): inner membrane subunit precursor [K23535]
ABC-type transporter (Rmet_0795): inner membrane subunit precursor [K23536]
Rmet_0797: Sugar ATP binding abc transporter protein; ATPase component: CUT2 family [K23537]
Rmet_2229: ABC-type sugar transporter, periplasmic component, probable sugar binding precursor [K17321]
Rmet_2232: ABC-type sugar transport systems, permease component [K17322]
Rmet_2231: ABC-type transporter, permease component [K17323]
Rmet_2234: ABC-type transporter, ATPase component [K17324]
Rmet_2233: ABC-type transporter, ATPase component [K17325]
ugpB (Rmet_2055): glycerol-3-phosphate transporter subunit; periplasmic-binding component of ABC superfamily [K05813]
ugpA (Rmet_2054): glycerol-3-phosphate transporter subunit; membrane component of ABC superfamily [K05814]
ugpE (Rmet_2053): glycerol-3-phosphate transporter subunit; membrane component of ABC superfamily [K05815]
ugpC (Rmet_2052): glycerol-3-phosphate transporter subunit; ATP-binding component of ABC superfamily [K05816; EC 7.6.2.10]
pstS (Rmet_2185): phosphate transporter subunit; periplasmic-binding component of ABC superfamily [K02040]
pstS (Rmet_5663): Periplasmic phosphate binding protein [K02040]
pstS1 (Rmet_5829): phosphate transporter subunit; periplasmic-binding component of ABC superfamily [K02040]
pstC (Rmet_2184): phosphate transporter subunit; membrane component of ABC superfamily [K02037]
pstA (Rmet_2183): phosphate transporter subunit; membrane component of ABC superfamily [K02038]
pstB (Rmet_2182): phosphate transporter subunit; ATP-binding component of ABC superfamily [K02036; EC 7.3.2.1]
phnD (Rmet_0774): phosphonate/organophosphate ester transporter subunit; periplasmic binding component of ABC superfamily [K02044]
ptxB (Rmet_2994): phosphite transport system-binding protein ptxB precursor [K02044]
phnE (Rmet_0773): Phosphonates transport system permease protein [K02042]
ptxC (Rmet_2993): Phosphite transport system permease protein PtxC [K02042]
phnC (Rmet_0775): phosphonate/organophosphate ester transporter subunit; ATP-binding component of ABC superfamily [K02041; EC 7.3.2.2]
ptxA (Rmet_2995): phosphonate/organophosphate ester transporter subunit; ATP-binding component of ABC superfamily [K02041; EC 7.3.2.2]
gltI (Rmet_0342): glutamate and aspartate transporter subunit; periplasmic-binding component of ABC superfamily [K10001]
gltI (Rmet_0399): glutamate and aspartate transporter subunit; periplasmic-binding component of ABC superfamily [K10001]
gltI (Rmet_0701): glutamate and aspartate transporter subunit; periplasmic-binding component of ABC superfamily [K10001]
gltK (Rmet_0401): glutamate and aspartate transporter subunit; membrane component of ABC superfamily [K10002]
gltJ (Rmet_0400): glutamate and aspartate transporter subunit; membrane component of ABC superfamily [K10003]
gltL (Rmet_0402): glutamate and aspartate transporter subunit; ATP-binding component of ABC superfamily [K10004; EC 7.4.2.1]
Rmet_0218: ABC-type transporter, periplasmic component: HAAT family [K01999]
Rmet_0920: ABC-type transporter, periplasmic component: HAAT family [K01999]
Rmet_1226: Extracellular ligand-binding receptor [K01999]
ABC-type transporter (Rmet_1640): possible urea/short-chain amide ABC transporter precursor up with Au [K01999]
Rmet_1862: ABC-type transporter, periplasmic component: HAAT family [K01999]
livK1 (Rmet_2480): leucine/isoleucine/valine transporter subunit, periplasmic-binding component of ABC superfamily [K01999]
Rmet_2820: ABC-type transporter, periplasmic component: HAAT family [K01999]
livK2 (Rmet_2867): ABC-type transporter, periplasmic component: HAAT family [K01999]
Rmet_3488: ABC-type transporter, periplasmic component (branched-chain amino acid transport) [K01999]
Rmet_3513: ABC-type transporter, periplasmic component [K01999]
Rmet_3518: ABC-type transporter, periplasmic component [K01999]
Rmet_3976: ABC-type branched-chain amino acid transport systems, livK-like periplasmic component [K01999]
Rmet_4475: branched-chain amino acid ABC transporter, periplasmic amino acid-binding protein [K01999]
Rmet_4775: putative ABC transporter substrate binding protein [K01999]
Rmet_0216: ABC-type transporter, livH-like permease component [K01997]
Rmet_1227: Branched-chain amino acid ABC-type transport system [K01997]
Rmet_1861: ABC-type transporter, permease component: HAAT family [K01997]
livH1 (Rmet_2479): leucine/isoleucine/valine transporter subunit, membrane component of ABC superfamily [K01997]
livH2 (Rmet_2866): leucine/isoleucine/valine transporter subunit, membrane component of ABC superfamily [K01997]
Rmet_3512: ABC-type transporter, permease component [K01997]
livH5 (Rmet_3517): ABC-type transporter, permease component [K01997]
livH4 (Rmet_3980): ABC-type transport system, permease component [K01997]
livH3 (Rmet_4476): branched-chain amino acid ABC transporter, permease protein (inner-membrane translocator) [K01997]
Rmet_4781: putative branched-chain amino acid ABC transport system permease protein [K01997]
Rmet_0217: ABC-type transporter, livM-like permease component [K01998]
Rmet_1228: putative branched-chain amino acid ABC transporter, permease protein [K01998]
Rmet_1860: ABC-type transporter, permease component [K01998]
livM1 (Rmet_2478): leucine/isoleucine/valine transporter subunit, membrane component of ABC superfamily [K01998]
livM2 (Rmet_2865): leucine/isoleucine/valine transporter subunit, membrane component of ABC superfamily [K01998]
Rmet_3511: ABC-type transporter, ATPase and permease components [K01995, K01998]
livM5 (Rmet_3516): ABC-type transporter, permease component [K01998]
livM4 (Rmet_3979): ABC-type uncharacterized transport system, permease component [K01998]
livM3 (Rmet_4477): Branched-chain amino acid inner-membrane translocator (inner-membrane translocator) [K01998]
Rmet_4780: putative branched-chain amino acid ABC transport system permease protein [K01998]
livG8 (Rmet_0215): leucine/isoleucine/valine transporter subunit, ATP-binding component of ABC superfamily [K01995]
livG6 (Rmet_1229): ABC-type branched-chain amino acid transport systems, ATPase component [K01995]
livG7 (Rmet_1859): leucine/isoleucine/valine ABC-like transporter, ATPase subunit [K01995]
livG1 (Rmet_2477): leucine/isoleucine/valine transporter subunit; ATP-binding component of ABC superfamily [K01995]
livG2 (Rmet_2864): leucine/isoleucine/valine transporter subunit, ATP-binding component of ABC superfamily [K01995]
livG5 (Rmet_3520): leucine/isoleucine/valine transporter subunit, ATP-binding component of ABC superfamily [K01995]
livG4 (Rmet_3978): ABC-type dipeptide/oligopeptide/nickel transport system, ATPase component [K01995]
livG3 (Rmet_4478): high-affinity branched-chain amino acid transport protein (ABC superfamily, ATP binding) [K01995]
livG10 (Rmet_4779): branched-chain amino acid ABC transporter, ATP-binding protein [K01995]
livF8 (Rmet_0219): leucine/isoleucine/valine transporter subunit, ATP-binding component of ABC superfamily [K01996]
livF6 (Rmet_1230): leucine/isoleucine/valine transporter subunit, ATP-binding component of ABC superfamily [K01996]
livF7 (Rmet_1858): leucine/isoleucine/valine transporter subunit, ATP-binding component of ABC superfamily [K01996]
livF1 (Rmet_2476): leucine/isoleucine/valine transporter subunit, ATP-binding component of ABC superfamily [K01996]
livF2 (Rmet_2863): leucine/isoleucine/valine transporter subunit, ATP-binding component of ABC superfamily [K01996]
livF11 (Rmet_3510): leucine/isoleucine/valine transporter subunit, ATP-binding component of ABC superfamily [K01996]
livF5 (Rmet_3519): leucine/isoleucine/valine transporter subunit, ATP-binding component of ABC superfamily [K01996]
livF4 (Rmet_3977): branched-chain amino acid ABC transporter, ATP-binding component [K01996]
livF3 (Rmet_4479): high-affinity branched-chain amino acid transport protein of the ABC transporter, ATP binding [K01996]
livF10 (Rmet_4778): high-affinity branched-chain amino acid transport protein of the ABC transporter, ATP binding [K01996]
metQ (Rmet_0736): DL-methionine transporter subunit; periplasmic-binding component of ABC superfamily [K02073]
metQ (Rmet_3855): DL-methionine transporter subunit [K02073]
metQ (Rmet_4789): DL-methionine transporter subunit; periplasmic-binding component of ABC superfamily [K02073]
Rmet_4988: NLPA lipoprotein [K02073]
Rmet_5421: NLPA lipoprotein [K02073]
metI (Rmet_0735): DL-methionine transporter subunit; membrane component protein of ABC superfamily [K02072]
metI (Rmet_3857): DL-methionine transporter subunit [K02072]
metN (Rmet_0734): DL-methionine transporter subunit; ATP-binding component of ABC superfamily [K02071]
metN (Rmet_3856): DL-methionine transporter subunit [K02071]
Rmet_0952: ABC-type transporter with twin-arginine translocation pathway signal, periplasmic component: HAAT family [K11959]
Rmet_0953: Putative branched-chain amino acid permease protein (ABC superfamily) [K11960]
Rmet_0954: Putative branched-chain amino acid ABC transporter, permease protein [K11961]
livG9 (Rmet_0955): ABC-type transporter, ATP-binding protein (livG-like) [K11962]
livF9 (Rmet_0956): ABC transporter, ATP-binding subunit [K11963]
dppA1b (Rmet_1408): putative peptide transporter subunit: periplasmic-binding component of ABC superfamily [K13889]
dppB1 (Rmet_1409): putative peptide transporter permease subunit: membrane component of ABC superfamily [K13890]
yliD (Rmet_1410): putative peptide transporter permease subunit: membrane component of ABC superfamily [K13891]
dppD1 (Rmet_1407): putative peptide transport fused subunits of ABC superfamily: ATP-binding components [K13892]
yejA (Rmet_2146): ABC superfamily transporter subunit (periplasmic-binding component) [K13893]
yejB (Rmet_2145): ABC superfamily transporter subunit (permease component) [K13894]
yejE (Rmet_2144): permease component of ABC superfamily transporter [K13895]
yejF (Rmet_2143): transporter subunits of ABC superfamily: ATP-binding component [K13896]
kpsE (Rmet_5730): putative capsule polysaccharide export inner-membrane protein [K10107]
kpsM (Rmet_5732): Polysialic acid transport protein kpsM [K09688]
kpsT (Rmet_5731): Polysialic acid transport ATP-binding protein kpsT [K09689; EC 7.6.2.12]
nodJ (Rmet_2458): Nodulation protein J [K09694]
nodI (Rmet_2457): Nod factor export ATP-binding protein I (Nodulation ATP-binding protein I) [K09695]
lolE (Rmet_1040): outer membrane-specific lipoprotein transporter subunit; membrane component of ABC superfamily [K09808]
lolD (Rmet_1041): outer membrane-specific lipoprotein transporter subunit; ATP-binding component of ABC superfamily [K09810; EC 7.6.2.-]
ccmD (Rmet_2388): putative heme exporter protein D,cytochrome c-type biogenesis protein [K02196]
ccmC (Rmet_2387): heme exporter subunit; membrane component of ABC superfamily; protein C [K02195]
ccmC (Rmet_4058): cytochrome C biogenesis protein; heme exporter protein [K02195]
ccmB (Rmet_2386): heme exporter subunit; membrane component of ABC superfamily, cytochrome c maturation protein B [K02194]
ccmB (Rmet_4059): cytochrome C biogenesis protein; heme exporter protein [K02194]
ccmA (Rmet_2385): heme exporter subunit; ATP-binding component of ABC superfamily [K02193; EC 7.6.2.5]
ccmA (Rmet_4060): Cytochrome c biogenesis ATP-binding export protein ccmA; heme exporter protein A2 [K02193; EC 7.6.2.5]
yjgP (Rmet_2808): predicted permease [K07091]
yjgQ (Rmet_2809): predicted permease [K11720]
lptB (Rmet_0304): Probable ABC transporter ATP-binding protein [K06861; EC 7.5.2.5]
nosY (Rmet_4913): putative transmembrane component of ABC-type transporter [K19341]
nosF (Rmet_4914): putative ATP binding component of ABC transporter [K19340]
msbA (Rmet_0757): fused lipid transporter subunits of ABC superfamily: membrane component; ATP-binding component [K11085; EC 7.5.2.6]
atmA (Rmet_0391): ABC-type transporter, ATPase and permease components: HMT family [K24821]
Rmet_2516: ABC-type transporter, ATPase and permease component [K18893]
Rmet_0369: ABC-type transporter, ATPase and permease components [K02471]
